Organism: Populus trichocarpa
Source: MapMan bin assignment (PLAZA 5.0)

Subgroup 1 (2):
LOC7468145, LOC7471067

ABC1-type kinase (1):
LOC7487770

Subgroup 3 (1):
- LOC18100313 (uncharacterized LOC18100313)

MapMan bin: Coenzyme metabolism > prenylquinone biosynthesis > accessory protein activities
Identifier: 7.8.5
Parent bin: Coenzyme metabolism > prenylquinone biosynthesis
Child terms with annotated genes: Coenzyme metabolism > prenylquinone biosynthesis > accessory protein activities > accessory protein (COQ4) (2); Coenzyme metabolism > prenylquinone biosynthesis > accessory protein activities > ABC1-type kinase (COQ8) (1); Coenzyme metabolism > prenylquinone biosynthesis > accessory protein activities > accessory protein (COQ9) (1)
